EMBL GEMs Paraburkholderia kururiensis subsp thiooxydans NBRC 107107: Transport, Outer Membrane
Organism: Paraburkholderia kururiensis subsp thiooxydans NBRC 107107
34 reactions and 16 genes.
The model file names no subsystems; reactions are grouped by the subsystem or pathway that their identifiers have in BiGG, VMH, KEGG or MetaCyc, so a group may be only a fragment of its pathway.

1. Ketogluconate transport via diffusion  extracellular to periplasm (2DHGLCNtex)
   2-Dehydro-D-gluconate [extracellular space] <-> 2-Dehydro-D-gluconate [periplasm]

2. 3,4DHBZt2 (3_4DHBZt2)
   3,4-Dihydroxybenzoate [extracellular space] <-> 3,4-Dihydroxybenzoate [periplasm]
   Genes: WP_042300700.1

3. DHCINM transport via diffusion  extracellular to periplasm (34DHCINMtex)
   3,4-Dihydroxy-trans-cinnamate [extracellular space] <-> 3,4-Dihydroxy-trans-cinnamate [periplasm]

4. 3OXOADPt LPAREN ex RPAREN (3OXOADPt_ex)
   3-Oxoadipate [extracellular space] <-> 3-Oxoadipate [periplasm]

5. 4-Hydroxybenzoate transport (extracellular) (4HBZtex)
   4-Hydroxybenzoate [extracellular space] <-> 4-Hydroxybenzoate [periplasm]
   Genes: WP_042301487.1 or WP_042303925.1

6. Arsenate transporter (extracellular to periplasm) (ASO4tex)
   Arsenate [extracellular space] <-> Arsenate [periplasm]
   Genes: WP_042301487.1 or WP_042303925.1

7. Benzaldehyde transport via diffusion (Extra-organism to periplasm) (BZALtex)
   Benzaldehyde [periplasm] <-> Benzaldehyde [extracellular space]
   Genes: WP_042301487.1 or WP_042303925.1

8. Benzoate transport via diffusion (extracellular to periplasm) (BZtex)
   Benzoate [extracellular space] <-> Benzoate [periplasm]
   Genes: WP_042301487.1 or WP_042303925.1

9. Catechol transport via diffusion  extracellular to periplasm (CATECHOLtex)
   Catechol [extracellular space] <-> Catechol [periplasm]

10. CHOLS LPAREN ex RPAREN (CHOLS_ex)
   Choline sulfate [extracellular space] <-> Choline sulfate [periplasm]
   Genes: WP_042299927.1

11. Conyferyl alcohol transport via diffusion  extracellular to periplasm (CONFRLtex)
   Coniferol [extracellular space] <-> Coniferol [periplasm]

12. Cromate transport via diffusion (extracellular to periplasm) (CRO4tex)
   Chromate [extracellular space] <-> Chromate [periplasm]
   Genes: WP_042301487.1 or WP_042303925.1

13. Fatty acid (dodecanoate) transport via facilitated irreversible diffusion (extracellular to periplasm) (DDCAtexi)
   Dodecanoate (n-C12:0) [extracellular space] -> Dodecanoate (n-C12:0) [periplasm]
   Genes: WP_042301714.1

14. Ferric-dicitrate transport via ton system (extracellular) (FE3DCITtonex)
   Fe(III)dicitrate [extracellular space] + H+ [periplasm] -> H+ [cytosol] + Fe(III)dicitrate [periplasm]
   Genes: (tolQ and WP_042299788.1 and WP_081884833.1 and WP_081884957.1) or (WP_042299788.1 and WP_042301147.1 and WP_081884833.1 and WP_081884957.1)

15. Fe-enterobactin transport via ton system (extracellular) (FEENTERtonex)
   Fe-enterobactin [extracellular space] + H+ [periplasm] -> H+ [cytosol] + Fe-enterobactin [periplasm]

16. Guanine transport via diffusion (extracellular to periplasm) (GUAtex)
   Guanine [extracellular space] <-> Guanine [periplasm]
   Genes: WP_042301487.1 or WP_042303925.1

17. Hexadecanoate transport via facilitated irreversible diffusion (extracellular to periplasm) (HDCAtexi)
   Hexadecanoate (n-C16:0) [extracellular space] -> Hexadecanoate (n-C16:0) [periplasm]
   Genes: WP_042301714.1

18. Hexadecenoate transport via facilitated irreversible diffusion (extracellular to periplasm) (HDCEAtexi)
   Hexadecenoate (n-C16:1) [extracellular space] -> Hexadecenoate (n-C16:1) [periplasm]
   Genes: WP_042301714.1

19. 4-hydroxyphenylacetate transport via diffusion (extracellular to periplasm) (HPAtex)
   4-Hydroxyphenylacetate [extracellular space] <-> 4-Hydroxyphenylacetate [periplasm]
   Genes: WP_042303035.1

20. Isobutyrate transport via diffusion (extracellular to periplasm) (IBTtex)
   Isobutyrate [extracellular space] <-> Isobutyrate [periplasm]
   Genes: WP_042301487.1 or WP_042303925.1

21. KDO(2)-lipid IV A transport via vector (periplasm to extracellular) (K2L4Atex)
   KDO(2)-lipid IV(A) [periplasm] -> KDO(2)-lipid IV(A) [extracellular space]

22. Octadecanoate transport via facilitated irreversible diffusion (extracellular to periplasm) (OCDCAtexi)
   Octadecanoate (n-C18:0) [extracellular space] -> Octadecanoate (n-C18:0) [periplasm]
   Genes: WP_042301714.1

23. Octadecenoate (n-C18:1) transport via facilitated irreversible diffusion (extracellular to periplasm) (OCDCEAtexi)
   Octadecenoate (n-C18:1) [extracellular space] -> Octadecenoate (n-C18:1) [periplasm]
   Genes: WP_042301714.1

24. Oxalate:Formate antiporter (extracellular to periplasm) (OXFOtex)
   Oxalate [extracellular space] <-> Oxalate [periplasm]
   Genes: WP_042301487.1 or WP_042303925.1

25. P Xylt1 (P_Xylt1)
   P-methyltoluene [extracellular space] <-> P-methyltoluene [periplasm]

26. Salmochelin S4 Fe III transport via ton system extracellular (SALCHS4FEtonex)
   H+ [periplasm] + Salmochelin-S4-Fe-III [extracellular space] -> H+ [cytosol] + Salmochelin-S4-Fe-III [periplasm]
   Genes: (tolQ and WP_042299788.1 and WP_042300875.1 and WP_081884957.1) or (tolQ and WP_042299788.1 and WP_042301143.1 and WP_081884957.1) or (WP_042299788.1 and WP_042301143.1 and WP_042301147.1 and WP_081884957.1)

27. T4HCINNM transport via diffusion  extracellular to periplasm (T4HCINNMtex)
   Trans 4 Hydroxycinnamate [extracellular space] <-> Trans 4 Hydroxycinnamate [periplasm]

28. Toluene  outer membrane porin transport (TOLtex)
   Toluene [extracellular space] <-> Toluene [periplasm]
   Genes: WP_042301487.1 or WP_042303925.1

29. Tetradecanoate transport via facilitated irreversible diffusion (extracellular to periplasm) (TTDCAtexi)
   Tetradecanoate (n-C14:0) [extracellular space] -> Tetradecanoate (n-C14:0) [periplasm]
   Genes: WP_042301714.1

30. Tetradecenoate transport via facilitated irreversible diffusion (extracellular to periplasm) (TTDCEAtexi)
   Tetradecenoate (n-C14:1) [extracellular space] -> Tetradecenoate (n-C14:1) [periplasm]
   Genes: WP_042301714.1

31. Novobiocin transport via diffusion (extracellular to periplasm) (NOVBCNtex)
   Novobiocin [extracellular space] <-> Novobiocin [periplasm]
   Genes: none (spontaneous)

32. Novobiocin transport via TolC system (NOVBCNtpp)
   H+ [periplasm] + Novobiocin [periplasm] -> H+ [cytosol] + Novobiocin [extracellular space]
   Genes: WP_042299552.1 and WP_042299553.1 and WP_042299810.1

33. Rifampin transport via diffusion (extracellular to periplasm) (RFAMPtex)
   Rifampin [extracellular space] <-> Rifampin [periplasm]
   Genes: none (spontaneous)

34. Rifampin transport via TolC system (RFAMPtpp)
   H+ [periplasm] + Rifampin [periplasm] -> H+ [cytosol] + Rifampin [extracellular space]
   Genes: WP_042299552.1 and WP_042299553.1 and WP_042299810.1